Atrazine degradation in Vibrio sp. (strain Ex25)
Subsystem of Path2Models BMID000000141783, a genome-scale metabolic model of Vibrio sp. (strain Ex25). It holds 1 reaction and 2 genes.
The model assigns no subsystems; reactions are grouped by the KEGG pathway of their KEGG reaction, so a group may be only a fragment of its pathway. Arrows are two-way because the pipeline did not curate directions.

1. urea-1-carboxylate amidohydrolase (MNXR681_i), EC 3.5.1.54
   3 H(+) + urea-1-carboxylate + H2O <-> 2 CO(2) + 2 NH4(+)  (intracellular)
   Genes: MetaCyc_GJJG_3230_MONOMER or MetaCyc_GJJG_3231_MONOMER

Genes: MetaCyc_GJJG_3230_MONOMER, MetaCyc_GJJG_3231_MONOMER